Organism: Vanilla planifolia
Source: MapMan bin assignment (PLAZA 5.0)

Genes assigned to this bin (1):
- HPP92_020021

MapMan bin: Cellular respiration > tricarboxylic acid cycle > succinate dehydrogenase complex > assembly > assembly factor (SDHAF4)
Identifier: 2.3.6.2.2
Parent bin: Cellular respiration > tricarboxylic acid cycle > succinate dehydrogenase complex > assembly
